Phospholipid metabolism in Salicibibacter kimchii

Class: Lipid metabolism. Proteins placed by automatic annotation (unreviewed entries).

Member: acyl phosphate:glycerol-3-phosphate acyltransferase (EC 2.3.1.275). Genes: plsY (DT065_01790, A0A345BV91)
  an acyl phosphate + sn-glycerol 3-phosphate = a 1-acyl-sn-glycero-3-phosphate + phosphate [RHEA:34075]
Member: phosphate acyltransferase (EC 2.3.1.274). Genes: plsX (DT065_04895, A0A345BWU3)
  a fatty acyl-[ACP] + phosphate = an acyl phosphate + holo-[ACP] [RHEA:42292]
